# Ubiquinone and other terpenoid-quinone biosynthesis - Enterococcus thailandicus
KEGG pathway eth00130
Organism: Enterococcus thailandicus (Prokaryotes > Bacteria > Bacilli > Enterococcus)
Derived from the reference map by orthology, which does not show that the pathway is active here.
Class: Metabolism > Metabolism of cofactors and vitamins

Ubiquinone (UQ), also called coenzyme Q, and plastoquinone (PQ) are electron carriers in oxidative phosphorylation and photosynthesis, respectively. The quinoid nucleus of ubiquinone is derived from the shikimate pathway; 4-hydroxybenzoate is directly formed from chorismate in bacteria, while it can be formed from either chorismate or tyrosine in yeast. The following biosynthesis of terpenoid moiety involves reactions of prenylation, decarboxylation, and three hydroxylations alternating with three methylations. The order of these reactions are somewhat different between bacteria and yeast. Phylloquinone (vitamin K1), menaquinone (vitamin K2), and tocopherol (vitamin E) are fat-soluble vitamins. Phylloquinone is a compound present in all photosynthetic plants serving as a cofactor for photosystem I-mediated electron transport. Menaquinone is an obligatory component of the electron-transfer pathway in bacteria.

[Menaquinone biosynthesis, chorismate (+ polyprenyl-PP) => menaquinol (module M00116, partly present)]
(1) Chorismate <=> Isochorismate (R01717, EC 5.4.4.2). Catalysed by menaquinone-specific isochorismate synthase: CK496_06805.
(2) Isochorismate => 2-Succinyl-5-enolpyruvyl-6-hydroxy-3-cyclohexene-1-carboxylate. Isochorismate + 2-Oxoglutarate <=> 2-Succinyl-5-enolpyruvyl-6-hydroxy-3-cyclohexene-1-carboxylate + CO2 (R08165, EC 2.2.1.9). Catalysed by 2-succinyl-5-enolpyruvyl-6-hydroxy-3-cyclohexene-1-carboxylate synthase: CK496_06800.
(3) 2-Succinyl-5-enolpyruvyl-6-hydroxy-3-cyclohexene-1-carboxylate => (1R,6R)-6-Hydroxy-2-succinylcyclohexa-2,4-diene-1-carboxylate. 2-Succinyl-5-enolpyruvyl-6-hydroxy-3-cyclohexene-1-carboxylate <=> (1R,6R)-6-Hydroxy-2-succinylcyclohexa-2,4-diene-1-carboxylate + Pyruvate (R08166, EC 4.2.99.20). Catalysed by 2-succinyl-6-hydroxy-2,4-cyclohexadiene-1-carboxylate synthase: menH (CK496_06795).
(4) (1R,6R)-6-Hydroxy-2-succinylcyclohexa-2,4-diene-1-carboxylate => 2-Succinylbenzoate. 2-Succinylbenzoate + H2O <=> (1R,6R)-6-Hydroxy-2-succinylcyclohexa-2,4-diene-1-carboxylate (R04031, EC 4.2.1.113). Catalysed by o-succinylbenzoate synthase: menC (CK496_06790).
(5) 2-Succinylbenzoate => 2-Succinylbenzoyl-CoA. ATP + 2-Succinylbenzoate + CoA <=> AMP + Diphosphate + 2-Succinylbenzoyl-CoA (R04030, EC 6.2.1.26). Catalysed by o-succinylbenzoate---CoA ligase: menE (CK496_06810).
(6) 2-Succinylbenzoyl-CoA <=> 1,4-Dihydroxy-2-naphthoyl-CoA. 2-Succinylbenzoyl-CoA <=> 1,4-Dihydroxy-2-naphthoyl-CoA + H2O (R07263, EC 4.1.3.36). Catalysed by naphthoate synthase: CK496_06815.
(7) 1,4-Dihydroxy-2-naphthoyl-CoA => 1,4-Dihydroxy-2-naphthoate. 1,4-Dihydroxy-2-naphthoyl-CoA + H2O <=> 1,4-Dihydroxy-2-naphthoate + CoA (R07262, EC 3.1.2.28). Catalysed by 1,4-dihydroxy-2-naphthoyl-CoA hydrolase: CK496_06820.
(8) 1,4-Dihydroxy-2-naphthoate + all-trans-Polyprenyl diphosphate => Demethylmenaquinol. all-trans-Polyprenyl diphosphate + 1,4-Dihydroxy-2-naphthoate <=> Demethylmenaquinol + Diphosphate + CO2 (R10757, EC 2.5.1.74). Catalysed by 1,4-dihydroxy-2-naphthoate polyprenyltransferase: CK496_12235.
(9) Demethylmenaquinol => Menaquinol. Reaction R09736. No gene is listed for this step.

[Compounds on the reference map, across all species]
L-Tyrosine; 4-Hydroxybenzoate; p-Coumaroyl-CoA; Chorismate; Geranyl diphosphate; Geranylgeranyl diphosphate; Ubiquinol; trans-Cinnamate; Homogentisate; 4-Coumarate; Menaquinone; Isochorismate; 3-(4-Hydroxyphenyl)pyruvate; Phylloquinone; alpha-Tocopherol; gamma-Tocopherol; 2-Succinylbenzoate; 4-Hydroxybenzoyl-CoA; 2-Succinylbenzoyl-CoA; Phylloquinol; 1,4-Dihydroxy-2-naphthoate; (R)-3-(4-Hydroxyphenyl)lactate; 4-(beta-D-Glucosyloxy)benzoate; all-trans-Nonaprenyl diphosphate; Phytyl diphosphate; 2-Polyprenylphenol; (1R,6R)-6-Hydroxy-2-succinylcyclohexa-2,4-diene-1-carboxylate; Menaquinol; all-trans-Polyprenyl diphosphate; 4-Hydroxy-3-polyprenylbenzoate; Vitamin K1 epoxide; Spirodilactone; Geranylhydroquinone; 2-Phytyl-1,4-naphthoquinone; delta-Tocopherol; beta-Tocopherol; alpha-Tocotrienol; beta-Tocotrienol; gamma-Tocotrienol; delta-Tocotrienol; 1,4-Dihydroxy-2-naphthoyl-CoA; 2-Methyl-6-phytylquinol; 2,3-Dimethyl-5-phytylquinol; 2-Succinyl-5-enolpyruvyl-6-hydroxy-3-cyclohexene-1-carboxylate; Plastoquinol-9; Futalosine; Dehypoxanthine futalosine; Cyclic dehypoxanthine futalosine; 1,4-Dihydroxy-6-naphthoate; Shikonin; 2-Polyprenyl-6-hydroxyphenol; 2-Polyprenyl-6-methoxyphenol; 3,4-Dihydroxy-5-polyprenylbenzoate; 3-Methoxy-4-hydroxy-5-polyprenylbenzoate; 2-Methyl-6-solanyl-1,4-benzoquinol; Geranyl-hydroxybenzoate; 3''-Hydroxy-geranylhydroquinone; Deoxyshikonin; Dihydroechinofuran; Dihydroshikonofuran; Demethylmenaquinol; 2-Methoxy-6-all-trans-polyprenyl-1,4-benzoquinol; 5-Methoxy-2-methyl-3-(all-trans-polyprenyl)benzene-1,4-diol; 2,3-Epoxymenaquinone; 6-Geranylgeranyl-2-methylbenzene-1,4-diol; 6-Geranylgeranyl-2,3-dimethylbenzene-1,4-diol; 3-[(1-Carboxyvinyl)oxy]benzoate; 6-Amino-6-deoxyfutalosine; Demethylphylloquinol; 3-Demethylubiquinol; 2-Carboxy-1,4-naphthoquinone

[Related pathways]
  Oxidative phosphorylation; Phenylalanine, tyrosine and tryptophan biosynthesis; Terpenoid backbone biosynthesis
